Organism: Bos taurus

Inferred computationally, by protein orthology, from the curated human pathway; names of forms and residue numbers follow that pathway's proteins.

Steps in order:

Step 1. IGF1,2 binds IGF1R
Equation: IGF1,2 [extracellular region] + IGF1R [plasma membrane] → IGF1,2:IGF1R [plasma membrane]
Where:
  IGF1,2 = any of IGF1, IGF2(25-91)
  IGF1R = complex of 2 IGF1R(31-736), 2 IGF1R(741-1367)
  IGF1,2:IGF1R = complex of IGF1,2, IGF1R
References, PMID: 3011795, 22140443, 1845984, 3019338, 16981855, 3013881, 1310594, 19139090, 2839228, 2969892
Followed by: step 2

Step 2. IGF1,2:IGF1R autophosphorylates
Equation: 6 ATP [cytosol] + IGF1,2:IGF1R [plasma membrane] → 6 ADP [cytosol] + IGF1,2:p-3Y-IGF1R [plasma membrane]
Catalyst: IGF1,2:IGF1R [plasma membrane], protein tyrosine kinase activity (active unit: IGF1R(741-1367)) (EC 2.7.10.2)
Where:
  IGF1,2:p-3Y-IGF1R = complex of IGF1,2, p-Y1161,1165,1166-IGF1R
  p-Y1161,1165,1166-IGF1R = complex of 2 p-Y1161,Y1165,Y1166-IGF1R(741-1367), 2 IGF1R(31-736)
  p-Y1161,Y1165,Y1166-IGF1R(741-1367): with O4'-phospho-L-tyrosine at 1161, O4'-phospho-L-tyrosine at 1165, O4'-phospho-L-tyrosine at 1166
References, PMID: 3015966, 3011795, 1697749, 22140443, 7493944
Leads on, in another pathway, to: IGF1,2:p-Y1161,1165,1166-IGF1R binds SHC1; IGF1,2:p-Y1161,1165,1166-IGF1R binds IRS1,4; IGF1,2:p-Y1161,1165,1166-IGF1R binds IRS2

Participating genes (sub-pathways included) (50): AKT2, FGF1, FGF10, FGF16, FGF17, FGF18, FGF19, FGF2, FGF20, FGF22, FGF23, FGF3, FGF4, FGF5, FGF6, FGF7, FGF8, FGF9, FGFR1, FGFR2, FGFR3, FGFR4, FLT3, FLT3LG, FRS2, GAB1, GAB2, GRB2, IGF1, IGF1R, IGF2, IRS1, IRS2, IRS4, KL, KLB, PDE3B, PDPK1, PIK3C3, PIK3CA, PIK3CB, PIK3R1, PIK3R2, PIK3R4, PTPN11, SHC1, SOS1, THEM4, TLR9, TRIB3

Name of the pathway: Signaling by Type 1 Insulin-like Growth Factor 1 Receptor (IGF1R)
Reactome R-BTA-2404192; GO: insulin-like growth factor receptor signaling pathway (GO:0048009)

Parent pathway: Signaling by Receptor Tyrosine Kinases
Sub-pathways:
- IGF1R signaling cascade

References, PMID: 22044904, 20975071, 21042815, 18927274, 20098959, 22649417, 17598937